Myo-inositol biosynthesis in Candidozyma duobushaemuli

Class: Polyol metabolism. Proteins placed by automatic annotation (unreviewed entries).

Sub-pathway: myo-inositol from D-glucose 6-phosphate
Step 1 of 2: inositol-3-phosphate synthase (EC 5.5.1.4). Genes: CXQ87_000573 (A0A2V1AI17)
  D-glucose 6-phosphate = 1D-myo-inositol 3-phosphate [RHEA:10716]
